Pathway: Porphyrin metabolism - Rhizorhabdus dicambivorans
KEGG pathway rdi00860
Organism: Rhizorhabdus dicambivorans (Prokaryotes > Bacteria > Alphaproteobacteria > Rhizorhabdus)
Genes are placed on KEGG's reference pathway by orthology. The organism may not use every step.
Class: Metabolism > Metabolism of cofactors and vitamins

Porphyrins are a group of chemical compounds with the backbone ring structure consisting of four linked pyrrole units. Metal complexes of porphyrins, as well as those of corrinoids with the one-carbon shorter ring structure, play important biological roles. They include iron-containing heme, magnesium-containing chlorophyll, nickel-containing coenzyme F430 and cobalt-containing cobamide (such as vitamin B12 coenzyme) as shown in this map.

## Heme biosynthesis, plants and bacteria, glutamate => heme (module M00121, partly present)
Step 1: L-Glutamate => L-Glutamyl-tRNA(Glu). tRNA(Glu) + L-Glutamate + ATP <=> L-Glutamyl-tRNA(Glu) + Diphosphate + AMP (R05578, EC 6.1.1.17). Catalysed by glutamyl-tRNA synthetase: CMV14_00455.
Step 2: L-Glutamyl-tRNA(Glu) => (S)-4-Amino-5-oxopentanoate. Reaction R04109. No gene is listed for this step.
Step 3: (S)-4-Amino-5-oxopentanoate => 5-Aminolevulinate. Reaction R02272. No gene is listed for this step.
Step 4: 5-Aminolevulinate => Porphobilinogen. 2 5-Aminolevulinate <=> Porphobilinogen + 2 H2O (R00036, EC 4.2.1.24). Catalysed by porphobilinogen synthase: CMV14_14850.
Step 5: Porphobilinogen => Hydroxymethylbilane. 4 Porphobilinogen + H2O <=> Hydroxymethylbilane + 4 Ammonia (R00084, EC 2.5.1.61). Catalysed by hydroxymethylbilane synthase: CMV14_04795.
Step 6: Hydroxymethylbilane => Uroporphyrinogen III. Hydroxymethylbilane <=> Uroporphyrinogen III + H2O (R03165, EC 4.2.1.75). Catalysed by uroporphyrinogen-III synthase: CMV14_04790.
Step 7: Uroporphyrinogen III => Coproporphyrinogen III. Uroporphyrinogen III <=> Coproporphyrinogen III + 4 CO2 (R03197, EC 4.1.1.37). Catalysed by uroporphyrinogen decarboxylase: CMV14_01745.
Step 8: Coproporphyrinogen III => Protoporphyrinogen IX. Coproporphyrinogen III + Oxygen <=> Protoporphyrinogen IX + 2 CO2 + 2 H2O (R03220, EC 1.3.3.3). Catalysed by coproporphyrinogen III oxidase: CMV14_07770. Alternatively: Coproporphyrinogen III + 2 S-Adenosyl-L-methionine <=> Protoporphyrinogen IX + 2 CO2 + 2 L-Methionine + 2 5'-Deoxyadenosine (R06895, EC 1.3.98.3). Catalysed by oxygen-independent coproporphyrinogen III oxidase: hemN (CMV14_05215).
Step 9: Protoporphyrinogen IX => Protoporphyrin. Protoporphyrinogen IX + 3 Acceptor <=> Protoporphyrin + 3 Reduced acceptor (R12605, EC 1.3.99.-). Catalysed by protoporphyrinogen IX oxidase: CMV14_01750.
Step 10: Protoporphyrin => Heme. Protoporphyrin + Fe2+ <=> Heme + 2 H+ (R00310, EC 4.98.1.1). Catalysed by protoporphyrin/coproporphyrin ferrochelatase: CMV14_15420.

## Siroheme biosynthesis, glutamyl-tRNA => siroheme (module M00846, partly present)
Step 1: L-Glutamyl-tRNA(Glu) => (S)-4-Amino-5-oxopentanoate. Reaction R04109. No gene is listed for this step.
Step 2: (S)-4-Amino-5-oxopentanoate => 5-Aminolevulinate. Reaction R02272. No gene is listed for this step.
Step 3: 5-Aminolevulinate => Porphobilinogen. Reaction R00036 (CMV14_14850), as in step 4 of module M00121.
Step 4: Porphobilinogen => Hydroxymethylbilane. Reaction R00084 (CMV14_04795), as in step 5 of module M00121.
Step 5: Hydroxymethylbilane => Uroporphyrinogen III. Reaction R03165 (CMV14_04790), as in step 6 of module M00121.
Step 6: Uroporphyrinogen III => Precorrin 2. 2 S-Adenosyl-L-methionine + Uroporphyrinogen III <=> 2 S-Adenosyl-L-homocysteine + Precorrin 2 (R03194, EC 2.1.1.107). Catalysed by uroporphyrin-III C-methyltransferase / precorrin-2 dehydrogenase / sirohydrochlorin ferrochelatase: CMV14_01875; uroporphyrin-III C-methyltransferase: cobA (CMV14_06510), cobA (CMV14_09505).
Step 7: Precorrin 2 => Sirohydrochlorin. Precorrin 2 + NAD+ <=> Sirohydrochlorin + NADH + H+ (R03947, EC 1.3.1.76). Catalysed by uroporphyrin-III C-methyltransferase / precorrin-2 dehydrogenase / sirohydrochlorin ferrochelatase: CMV14_01875.
Step 8: Sirohydrochlorin => Siroheme. Siroheme + 2 H+ <=> Fe2+ + Sirohydrochlorin (R02864, EC 4.99.1.4). Catalysed by uroporphyrin-III C-methyltransferase / precorrin-2 dehydrogenase / sirohydrochlorin ferrochelatase: CMV14_01875.

## Further reactions
  Hydrogenobyrinate a,c diamide => Cob(II)yrinate a,c diamide. Hydrogenobyrinate a,c diamide + Cobalt ion + ATP + H2O <=> Cob(II)yrinate a,c diamide + Orthophosphate + ADP + H+ (R05227, EC 6.6.1.2). Catalysed by cobaltochelatase CobS: cobS (CMV14_22060); cobaltochelatase CobT: cobT (CMV14_22070).
  Cob(II)yrinate a,c diamide => Adenosyl cobyrinate a,c diamide. 2 ATP + 2 Cob(II)yrinate a,c diamide + [Reduced NADPH---hemoprotein reductase] <=> 2 Triphosphate + 2 Adenosyl cobyrinate a,c diamide + [Oxidized NADPH---hemoprotein reductase] (R12184, EC 2.5.1.17). Catalysed by cob(I)alamin adenosyltransferase: CMV14_02785.
  Adenosyl cobyrinate a,c diamide => Adenosyl cobyrinate hexaamide. Adenosyl cobyrinate a,c diamide + 4 L-Glutamine + 4 ATP + 4 H2O <=> Adenosyl cobyrinate hexaamide + 4 L-Glutamate + 4 Orthophosphate + 4 ADP (R05225, EC 6.3.5.10). Catalysed by adenosylcobyric acid synthase: CMV14_21485.
  Coproporphyrin III => Fe-coproporphyrin III. Fe-coproporphyrin III + 2 H+ <=> Coproporphyrin III + Fe2+ (R11329, EC 4.99.1.9). Catalysed by protoporphyrin/coproporphyrin ferrochelatase: CMV14_15420.
  Glycine => 5-Aminolevulinate. Succinyl-CoA + Glycine <=> 5-Aminolevulinate + CoA + CO2 (R00830, EC 2.3.1.37). Catalysed by 5-aminolevulinate synthase: hemA (CMV14_22890).
  Cob(I)yrinate a,c diamide => Adenosyl cobyrinate a,c diamide. Cob(I)yrinate a,c diamide + ATP <=> Adenosyl cobyrinate a,c diamide + Triphosphate (R05220, EC 2.5.1.17). Catalysed by cob(I)alamin adenosyltransferase: CMV14_02785.
  Uroporphyrinogen I => Coproporphyrinogen I. Uroporphyrinogen I <=> Coproporphyrinogen I + 4 CO2 (R04972, EC 4.1.1.37). Catalysed by uroporphyrinogen decarboxylase: CMV14_01745.
  Fe2+ => Fe3+. Oxygen + 4 Fe2+ + 4 H+ <=> 4 Fe3+ + 2 H2O (R00078, EC 1.16.3.1). Catalysed by bacterioferritin: bfr (CMV14_02575).
  Heme => Heme O. Heme + H2O + trans,trans-Farnesyl diphosphate <=> Heme O + Diphosphate (R07411, EC 2.5.1.141). Catalysed by heme o synthase: CMV14_21525.
  Heme O => Heme A. Heme O + H2O + 2 Acceptor <=> Heme A + 2 Reduced acceptor (R07412, EC 1.17.99.9). Catalysed by heme a synthase: CMV14_15435.
  Cob(I)alamin => Cobamide coenzyme. ATP + Cob(I)alamin <=> Triphosphate + Cobamide coenzyme (R01492, EC 2.5.1.17). Catalysed by cob(I)alamin adenosyltransferase: CMV14_02785.
  Cobinamide => Adenosyl cobinamide. ATP + Cobinamide <=> Triphosphate + Adenosyl cobinamide (R07268, EC 2.5.1.17). Catalysed by cob(I)alamin adenosyltransferase: CMV14_02785.

## Compounds on the reference map, across all species
L-Glutamate; Heme; Glycine; L-Threonine; Cobamide coenzyme; 5-Aminolevulinate; Bilirubin; Biliverdin; Cytochrome c; Cob(II)alamin; Siroheme; Cob(I)alamin; Porphobilinogen; Aquacob(III)alamin; Hydroxymethylbilane; Uroporphyrinogen III; Protoporphyrinogen IX; Hemoglobin; Chlorophyllide; Protoporphyrin; Precorrin 2; Uroporphyrin III; 4,5-Dioxopentanoate; Cyanocobalamin; Protochlorophyllide; L-Glutamyl-tRNA(Glu); Transferrin[Fe(II)]2; Dimethylbenzimidazole; Transferrin[Fe(III)]2; (R)-1-Aminopropan-2-ol; Coproporphyrinogen III; Aminoimidazole ribotide; Magnesium protoporphyrin; (S)-4-Amino-5-oxopentanoate; D-1-Aminopropan-2-ol O-phosphate; Magnesium protoporphyrin monomethyl ester; N1-(5-Phospho-alpha-D-ribosyl)-5,6-dimethylbenzimidazole; Chlorophyll a; Chlorophyll b; Uroporphyrinogen I; Uroporphyrin I; Coproporphyrinogen I; Coproporphyrin I; Coproporphyrin III; Precorrin 3A; Cobyrinate; Cobinamide; alpha-Ribazole; Coenzyme F430; Sirohydrochlorin; Apoferritin; Apotransferrin; Oxyhemoglobin; Myoglobin; Cytochrome a; Catalase; Peroxidase; (3Z)-Phycocyanobilin; Bilirubin beta-diglucuronide; L-Urobilinogen; I-Urobilinogen; D-Urobilinogen; L-Urobilin; Urobilin; D-Urobilin; Pheophytin a; Bacteriopheophytin; (3Z)-Phycoerythrobilin; (3Z)-Phytochromobilin; Precorrin 6Y; Precorrin 6X; Hydrogenobyrinate; Precorrin 3B; Precorrin 4; Precorrin 8X; Precorrin 5; Hydrogenobyrinate a,c diamide; Cob(II)yrinate a,c diamide; Cob(I)yrinate a,c diamide; Adenosyl cobyrinate a,c diamide; Adenosyl cobyrinate hexaamide; Adenosyl cobinamide; Adenosyl cobinamide phosphate; Adenosine-GDP-cobinamide; Bacteriochlorophyll a; Bacteriochlorophyll b; Cobalt-sirohydrochlorin; Cobalt-precorrin 4; Cobalt-precorrin 6; Cobalt-dihydro-precorrin 6; Cobalt-precorrin 8; 15,16-Dihydrobiliverdin; 13(1)-Hydroxy-magnesium-protoporphyrin IX 13-monomethyl ester; 13(1)-Oxo-magnesium-protoporphyrin IX 13-monomethyl ester; Divinylprotochlorophyllide; Divinyl chlorophyllide a; Divinylchlorophyll a; Zn-Bacteriochlorophyll a; L-Threonine O-3-phosphate; Fe2+; Fe3+; Heme A; Heme O; Cobalt-precorrin 5A; Cobalt-precorrin 5B; Cobalt-precorrin 7; 7(1)-Hydroxychlorophyllide a; Chlorophyllide b; Cobalt-factor III; Pheophorbide a; Red chlorophyll catabolite; Pyropheophorbide a; Primary fluorescent chlorophyll catabolite; 7(1)-Hydroxychlorophyll a; 3-Vinylbacteriochlorophyllide a; 3-Hydroxyethylbacteriochlorophyllide a; 3-Hydroxyethylchlorophyllide a; Bacteriochlorophyllide a; Bacteriochlorophyllide b; 8-Ethyl-12-methyl-3-vinylbacteriochlorophyllide d; Bacteriochlorophyllide d; Bacteriochlorophyllide c; Bacteriochlorophyll d; Bacteriochlorophyll c; Ferritin; 5-Oxo-delta-bilirubin; Geranylgeranyl bacteriochlorophyllide a; Fe-coproporphyrin III; 8,12-Diethyl-3-vinylbacteriochlorophyllide d; 12-Ethyl-8-propyl-3-vinylbacteriochlorophyllide d; 12-Ethyl-8-isobutyl-3-vinylbacteriochlorophyllide d; 8-Ethyl-12-methylbacteriochlorophyllide d; 8,12-Diethylbacteriochlorophyllide d; 12-Ethyl-8-propylbacteriochlorophyllide d; 12-Ethyl-8-isobutylbacteriochlorophyllide d; Geranylgeranyl bacteriochlorophyllide b; Nickel-sirohydrochlorin; Nickel-sirohydrochlorin a,c-diamide; 15,17(3)-Seco-F430-17(3)-acid; Bacteriochlorophyllide e; Biliverdin-IX-delta; Biliverdin-IX-beta; 5-Hydroxybenzimidazole; 12,18-Didecarboxysiroheme; Dihydro-heme d1; Heme d1; 5-Methoxybenzimidazole; 5-Methoxy-6-methylbenzimidazole

## Related pathways
  Purine metabolism; Alanine, aspartate and glutamate metabolism; Glycine, serine and threonine metabolism; Riboflavin metabolism
